Organism: Durio zibethinus
Source: MapMan bin assignment (PLAZA 5.0)

Genes assigned to this bin (276):
Duzib041G0344, Duzib041G0407, Duzib041G0470, Duzib041G0569, Duzib041G0605, Duzib041G0615, Duzib041G0684, Duzib041G0782, Duzib052G0005, Duzib052G0020, Duzib052G0036, Duzib052G0158, Duzib052G0163, Duzib052G0240, Duzib052G0340, Duzib052G0658, Duzib052G0688, Duzib052G0756, Duzib052G1081, Duzib068G0210, Duzib068G0286, Duzib068G0300, Duzib068G0382, Duzib068G0541, Duzib068G0562,
Duzib068G0593, Duzib068G0618, Duzib068G0725, Duzib068G0744, Duzib068G0864, Duzib068G1172, Duzib068G1182, Duzib068G1204, Duzib068G1242, Duzib068G1269, Duzib068G1427, Duzib084G0136, Duzib084G0153, Duzib084G0198, Duzib084G0371, Duzib084G0548, Duzib084G0639, Duzib084G0664, Duzib084G0682, Duzib084G0830, Duzib084G0907, Duzib084G1059, Duzib084G1199, Duzib084G1216, Duzib084G1235,
Duzib084G1284, Duzib084G1427, Duzib084G1433, Duzib093G0141, Duzib093G0625, Duzib093G0803, Duzib093G0883, Duzib093G0998, Duzib093G1001, Duzib093G1045, Duzib093G1059, Duzib093G1076, Duzib093G1145, Duzib093G1883, Duzib093G2022, Duzib106G0443, Duzib106G0559, Duzib106G1086, Duzib106G1997, Duzib114G0203, Duzib114G0631, Duzib116G0029, Duzib116G0087, Duzib116G0307, Duzib116G0408,
Duzib116G0426, Duzib116G0590, Duzib116G0593, Duzib116G0636, Duzib116G0948, Duzib128G0068, Duzib128G0264, Duzib128G0925, Duzib128G1092, Duzib128G1257, Duzib128G1647, Duzib128G1731, Duzib128G2005, Duzib132G0333, Duzib132G0533, Duzib132G0538, Duzib132G1090, Duzib132G1094, Duzib132G1119, Duzib132G1208, Duzib133G0060, Duzib133G0155, Duzib133G0507, Duzib133G0663, Duzib133G0668,
Duzib133G0783, Duzib133G1215, Duzib133G1352, Duzib133G1362, Duzib133G1390, Duzib138G0296, Duzib138G0411, Duzib138G0459, Duzib138G0868, Duzib138G0897, Duzib138G1022, Duzib138G1041, Duzib138G1278, Duzib138G1560, Duzib138G1875, Duzib138G1912, Duzib147G0021, Duzib147G0151, Duzib147G0260, Duzib147G0314, Duzib147G0556, Duzib147G0608, Duzib147G0694, Duzib147G0976, Duzib147G1086,
Duzib147G1119, Duzib147G1159, Duzib147G1279, Duzib147G1372, Duzib147G1501, Duzib147G1616, Duzib150G0309, Duzib150G0502, Duzib150G1334, Duzib150G1390, Duzib150G1464, Duzib150G1659, Duzib151G0028, Duzib151G0106, Duzib151G0177, Duzib151G0343, Duzib151G0523, Duzib151G0597, Duzib151G0820, Duzib151G0821, Duzib151G0922, Duzib151G0978, Duzib151G1014, Duzib160G0013, Duzib160G0173,
Duzib160G0418, Duzib160G0677, Duzib160G0707, Duzib160G0871, Duzib160G0913, Duzib168G0233, Duzib168G0413, Duzib168G0769, Duzib168G1008, Duzib168G1577, Duzib168G2379, Duzib170G0161, Duzib170G0500, Duzib170G0503, Duzib170G0527, Duzib170G1119, Duzib177G0620, Duzib177G0820, Duzib177G0940, Duzib177G1073, Duzib187G0155, Duzib187G0197, Duzib187G0201, Duzib187G0388, Duzib187G0417,
Duzib187G0426, Duzib187G0463, Duzib187G0534, Duzib187G0566, Duzib187G0645, Duzib187G0715, Duzib187G1153, Duzib187G1511, Duzib187G1518, Duzib187G1614, Duzib187G1733, Duzib187G1813, Duzib187G1958, Duzib192G0154, Duzib192G0366, Duzib192G0431, Duzib192G0660, Duzib192G0852, Duzib192G1066, Duzib205G0016, Duzib205G0185, Duzib205G0219, Duzib205G0441, Duzib205G1049, Duzib205G1100,
Duzib205G1213, Duzib205G1419, Duzib205G1461, Duzib205G1489, Duzib205G1762, Duzib205G1770, Duzib205G1858, Duzib205G1964, Duzib211G0142, Duzib211G0143, Duzib211G0448, Duzib211G0461, Duzib211G0622, Duzib212G0191, Duzib212G0422, Duzib212G0514, Duzib212G0598, Duzib213G0055, Duzib213G0464, Duzib213G0851, Duzib235G0647, Duzib235G0873, Duzib235G0893, Duzib235G1053, Duzib235G1094,
Duzib235G1150, Duzib235G1540, Duzib248G0059, Duzib248G0278, Duzib248G0337, Duzib248G0629, Duzib248G0741, Duzib248G0806, Duzib248G0851, Duzib248G0856, Duzib248G1153, Duzib248G1195, Duzib248G1354, Duzib248G1444, Duzib248G1653, Duzib251G0026, Duzib251G0097, Duzib251G0475, Duzib251G0664, Duzib251G0837, Duzib251G0872, Duzib264G0164, Duzib264G0241, Duzib264G0419, Duzib264G0629,
Duzib264G0701, Duzib264G0849, Duzib264G1158, Duzib264G1169, Duzib264G1235, Duzib264G1302, Duzib268G0055, Duzib268G0151, Duzib268G0167, Duzib268G0467, Duzib268G0572, Duzib268G0656, Duzib268G0761, Duzib268G0786, Duzib268G0807, Duzib268G0885, Duzib268G0957, Duzib268G1053, Duzib268G1180, Duzib268G1264, Duzib268G1401, Duzib268G1467, Duzib268G1595, Duzib268G1617, Duzib268G1711,
Duzib268G1820

MapMan bin: RNA biosynthesis > transcriptional regulation > transcription factor (bHLH)
Identifier: 15.5.30
Parent bin: RNA biosynthesis > transcriptional regulation
